Organism: Flagellimonas maritima. Proteins placed by automatic annotation (unreviewed entries).

Sub-pathway: 2-oxobutanoate from L-threonine
Step 1 of 1: threonine ammonia-lyase (EC 4.3.1.19). Genes: ilvA (HME9304_03292, A0A2Z4LX12)
  L-threonine = 2-oxobutanoate + NH4(+) [RHEA:22108]

Sub-pathway: L-isoleucine from 2-oxobutanoate
Step 1 of 4: acetolactate synthase (EC 2.2.1.6). Genes: ilvH (HME9304_03294, A0A2Z4LWR1), ilvB (HME9304_03295, A0A2Z4LX21)
  2 pyruvate + H(+) = (2S)-2-acetolactate + CO2 [RHEA:25249]
Step 2 of 4: ketol-acid reductoisomerase (NADP(+)) (EC 1.1.1.86); ketol-acid reductoisomerase [NAD(P)(+)] (EC 1.1.1.383). Genes: ilvC (HME9304_03293, A0A2Z4LWE3)
  (2R)-2,3-dihydroxy-3-methylbutanoate + NADP(+) = (2S)-2-acetolactate + NADPH + H(+) [RHEA:22068]
  (2R,3R)-2,3-dihydroxy-3-methylpentanoate + NADP(+) = (S)-2-ethyl-2-hydroxy-3-oxobutanoate + NADPH + H(+) [RHEA:13493]
Step 3 of 4: dihydroxy-acid dehydratase (EC 4.2.1.9). Genes: ilvD (HME9304_03296, A0A2Z4LXL0)
  (2R,3R)-2,3-dihydroxy-3-methylpentanoate = (S)-3-methyl-2-oxopentanoate + H2O [RHEA:27694]
  (2R)-2,3-dihydroxy-3-methylbutanoate = 3-methyl-2-oxobutanoate + H2O [RHEA:24809]
Step 4 of 4: branched-chain-amino-acid transaminase (EC 2.6.1.42). Genes: ilvE (HME9304_00455, A0A2Z4LQD9)
  L-isoleucine + 2-oxoglutarate = (S)-3-methyl-2-oxopentanoate + L-glutamate [RHEA:24801]
  L-valine + 2-oxoglutarate = 3-methyl-2-oxobutanoate + L-glutamate [RHEA:24813]
  L-leucine + 2-oxoglutarate = 4-methyl-2-oxopentanoate + L-glutamate [RHEA:18321]

Pathway: L-isoleucine biosynthesis (amino-acid biosynthesis) in Flagellimonas maritima.
